Organism: Thioflexithrix psekupsensis. Proteins placed by automatic annotation (unreviewed entries).

Sub-pathway: chorismate from D-erythrose 4-phosphate and phosphoenolpyruvate
Step 1 of 7: 3-deoxy-7-phosphoheptulonate synthase (EC 2.5.1.54). Genes: TPSD3_06715 (A0A251X9M4)
  D-erythrose 4-phosphate + phosphoenolpyruvate + H2O = 7-phospho-2-dehydro-3-deoxy-D-arabino-heptonate + phosphate [RHEA:14717]
Step 2 of 7: 3-dehydroquinate synthase (EC 4.2.3.4). Genes: aroB (TPSD3_15310, A0A251X505)
  7-phospho-2-dehydro-3-deoxy-D-arabino-heptonate = 3-dehydroquinate + phosphate [RHEA:21968]
Step 3 of 7: 3-dehydroquinate dehydratase (EC 4.2.1.10). Genes: aroQ (TPSD3_13350, A0A251X4T2)
  3-dehydroquinate = 3-dehydroshikimate + H2O [RHEA:21096]
Step 4 of 7: shikimate dehydrogenase (NADP(+)) (EC 1.1.1.25). Genes: aroE (TPSD3_09915, A0A251XAP4)
  shikimate + NADP(+) = 3-dehydroshikimate + NADPH + H(+) [RHEA:17737]
Step 5 of 7: shikimate kinase (EC 2.7.1.71). Genes: aroK (TPSD3_15305, A0A251X6F3)
  shikimate + ATP = 3-phosphoshikimate + ADP + H(+) [RHEA:13121]
Step 6 of 7: 3-phosphoshikimate 1-carboxyvinyltransferase (EC 2.5.1.19). Genes: aroA (TPSD3_13800, A0A251X412)
  3-phosphoshikimate + phosphoenolpyruvate = 5-O-(1-carboxyvinyl)-3-phosphoshikimate + phosphate [RHEA:21256]
Step 7 of 7: chorismate synthase (EC 4.2.3.5). Genes: aroC (TPSD3_13340, A0A251X3Z3)
  5-O-(1-carboxyvinyl)-3-phosphoshikimate = chorismate + phosphate [RHEA:21020]

Pathway: chorismate biosynthesis (metabolic intermediate biosynthesis) in Thioflexithrix psekupsensis.
